Non-phosphorylated Entner-Doudoroff pathway in Dongshaea marina DM2

Genome GCF_003072645.1 (Gammaproteobacteria); 9 of 11 orthologous groups present.

- Gdh, Glucose 1-dehydrogenase (COG1063; EC 1.1.1.47): DB847_RS12680 (WP_108651036.1, 353 aa), DB847_RS21895 (WP_108652574.1, 342 aa)
- Gld, Glucose 1-dehydrogenase (COG2303; EC 1.1.5.9): DB847_RS20505 (WP_108652341.1, 555 aa)
- GntK, Gluconate kinase (COG3265; EC 2.7.1.12): DB847_RS18450 (WP_108653019.1, 173 aa)
- GntF, Gluconate kinase (COG1070; EC 2.7.1.12): DB847_RS04295 (WP_108649602.1, 486 aa)
- Gad, Gluconate dehydratase (COG4948; EC 4.2.1.39): DB847_RS10510 (WP_199911801.1, 371 aa)
- CutA, Glyceraldehyde dehydrogenase large chain (COG1529; EC 1.2.99.8): DB847_RS09940 (WP_267897754.1, 698 aa), DB847_RS26015 (WP_267897753.1, 297 aa)
- CutB, Glyceraldehyde dehydrogenase medium chain (COG1319; EC 1.2.99.8): DB847_RS09925 (WP_108650539.1, 280 aa), DB847_RS09935 (WP_108650540.1, 242 aa), DB847_RS25530 (WP_234418608.1, 221 aa)
- CutC, Glyceraldehyde dehydrogenase small chain (COG2080; EC 1.2.99.8): DB847_RS09920 (WP_199911791.1, 105 aa), DB847_RS10190 (WP_234418552.1, 106 aa), DB847_RS24935 (WP_199911792.1, 52 aa), DB847_RS25535 (WP_234418553.1, 55 aa), DB847_RS26015 (WP_267897753.1, 297 aa)
- GarK, Glycerate 2-kinase (COG1929; EC 2.7.1.165): DB847_RS20475 (WP_108652336.1, 379 aa)
Not found in this genome: Gnl (COG3386), GckA (COG2379)
